IMP biosynthesis via salvage pathway in Leptospira ilyithenensis

Class: Purine metabolism. Proteins placed by automatic annotation (unreviewed entries).

Sub-pathway: IMP from hypoxanthine
Step 1 of 1: hypoxanthine phosphoribosyltransferase (EC 2.4.2.8). Genes: hpt (EHS11_12135, A0A4R9LMU7)
  IMP + diphosphate = hypoxanthine + 5-phospho-alpha-D-ribose 1-diphosphate [RHEA:17973]
  GMP + diphosphate = guanine + 5-phospho-alpha-D-ribose 1-diphosphate [RHEA:25424]
